# Protein biosynthesis > translation elongation > eEF1 aminoacyl-tRNA binding factor activity

Organism: Saccharum spontaneum
Source: MapMan bin assignment (PLAZA 5.0)

Protein biosynthesis > translation elongation > eEF1 aminoacyl-tRNA binding factor activity > aminoacyl-tRNA binding factor (eEF1A) (20):
- Sspon.02G0005260-1A
- Sspon.02G0005260-2B
- Sspon.02G0005260-3D
- Sspon.02G0008140-1A
- Sspon.02G0008140-1T
- Sspon.02G0008140-3D
- Sspon.05G0014900-3D
- Sspon.05G0034110-1C
- Sspon.07G0009240-1A
- Sspon.07G0009240-1P
- Sspon.07G0009240-1T
- Sspon.07G0009240-2B
- Sspon.07G0009240-2P
- Sspon.07G0009240-3C
- Sspon.07G0009240-3P
- Sspon.07G0009240-4D
- Sspon.07G0009240-4P
- Sspon.07G0009240-5P
- Sspon.07G0009240-6P
- Sspon.07G0009240-7P

Protein biosynthesis > translation elongation > eEF1 aminoacyl-tRNA binding factor activity > eEF1B eEF1A-GDP-recycling complex (17):
- Sspon.04G0014930-5P
- Sspon.08G0020280-1B
- Sspon.04G0014930-4D
- Sspon.02G0034040-1B
- Sspon.04G0014930-3C
- Sspon.08G0020280-2D
- Sspon.02G0034040-2C
- Sspon.04G0014930-1A
- Sspon.04G0014930-3P
- Sspon.04G0014930-4P
- Sspon.04G0014930-6P
- Sspon.04G0014930-2P
- Sspon.02G0001640-2C
- Sspon.02G0001640-1A
- Sspon.02G0034040-1T
- Sspon.04G0014930-1P
- Sspon.04G0014930-2B

Identifier: 17.5.1
Parent bin: Protein biosynthesis > translation elongation
Child terms with annotated genes: Protein biosynthesis > translation elongation > eEF1 aminoacyl-tRNA binding factor activity > aminoacyl-tRNA binding factor (eEF1A) (20); Protein biosynthesis > translation elongation > eEF1 aminoacyl-tRNA binding factor activity > eEF1B eEF1A-GDP-recycling complex (17)
